Organism: Pisum sativum
Source: MapMan bin assignment (PLAZA 5.0)

Genes assigned to this bin (2):
- Psat2g001600
- Psat2g022240

MapMan bin: Vesicle trafficking > post-Golgi trafficking > clathrin coated vesicle (CCV) machinery > AP-1 trans-Golgi network cargo adaptor complex > small subunit sigma (AP1S)
Identifier: 22.3.1.2.4
Parent bin: Vesicle trafficking > post-Golgi trafficking > clathrin coated vesicle (CCV) machinery > AP-1 trans-Golgi network cargo adaptor complex
